Organism: Succiniclasticum ruminis. Proteins placed by automatic annotation (unreviewed entries).

Sub-pathway: 3-deoxy-D-manno-octulosonate from D-ribulose 5-phosphate
Step 2 of 3: 3-deoxy-8-phosphooctulonate synthase (EC 2.5.1.55). Genes: kdsA (SAMN04487864_101315, A0A1G6HXV1)
  D-arabinose 5-phosphate + phosphoenolpyruvate + H2O = 3-deoxy-alpha-D-manno-2-octulosonate-8-phosphate + phosphate [RHEA:14053]

Pathway: 3-deoxy-D-manno-octulosonate biosynthesis (carbohydrate biosynthesis) in Succiniclasticum ruminis.
